Tryptophan metabolism in Pseudomonas oleovorans MOIL14HWK12
Subsystem of AGORA2 Pseudomonas oleovorans MOIL14HWK12, a genome-scale metabolic model of Pseudomonas oleovorans MOIL14HWK12, version 2.01. It holds 12 reactions and 14 genes.
Reactions are grouped by the subsystem they have in other AGORA2 strains.

- 5-hydroxy-L-tryptophan + proton -> Carbon dioxide + Serotonin in the cytoplasm. 5-Hydroxy-L-Tryptophan Decarboxy-Lyase (EC 4.1.1.28), encoded by g.206609.CDS.3629.
- 5-hydroxykynurenine + proton -> 5-Hydroxykynurenamine + Carbon dioxide in the cytoplasm. 5-Hydroxykynurenamine Decarboxy-Lyase (EC 4.1.1.28), encoded by g.206609.CDS.3629.
- 2 Acetyl-CoA <-> Acetoacetyl-CoA + Coenzyme A in the cytoplasm. Acetyl Coenzyme A C-Acetyltransferase (EC 2.3.1.9), encoded by g.206609.CDS.4600 or g.206609.CDS.2903 or g.206609.CDS.2793 or g.206609.CDS.430 or g.206609.CDS.430 or g.206609.CDS.2793 or g.206609.CDS.4600.
- chorismate + L-glutamine -> anthranilate + L-glutamate + proton + Pyruvate in the cytoplasm. anthranilate synthase (EC 4.1.3.27), encoded by (g.206609.CDS.1414 and g.206609.CDS.1343) or g.206609.CDS.410.
- anthranilate + 5-Phospho-alpha-D-ribose 1-diphosphate -> Diphosphate + N-(5-Phospho-D-ribosyl)anthranilate in the cytoplasm. anthranilate phosphoribosyltransferase (EC 2.4.2.18), encoded by g.206609.CDS.1758.
- N-(5-Phospho-D-ribosyl)anthranilate <-> 1-(2-Carboxyphenylamino)-1-deoxy-D-ribulose 5-phosphate in the cytoplasm. phosphoribosylanthranilate isomerase (EC 5.3.1.24), encoded by g.206609.CDS.1756.
- 1-(2-Carboxyphenylamino)-1-deoxy-D-ribulose 5-phosphate + proton -> C-(3-Indolyl)-glycerol 3-phosphate + Carbon dioxide + Water in the cytoplasm. indole-3-glycerol-phosphate synthase (EC 4.1.1.48), encoded by g.206609.CDS.1179.
- C-(3-Indolyl)-glycerol 3-phosphate + L-serine -> Glyceraldehyde 3-phosphate + Water + L-tryptophan in the cytoplasm. tryptophan synthase (indoleglycerol phosphate) (EC 4.2.1.20), encoded by (g.206609.CDS.1703 and g.206609.CDS.1536) or g.206609.CDS.2684.
- proton + L-tryptophan -> Carbon dioxide + Tryptamine in the cytoplasm. L-Tryptophan Decarboxy-Lyase (EC 4.1.1.28), encoded by g.206609.CDS.3629.
- C-(3-Indolyl)-glycerol 3-phosphate -> Glyceraldehyde 3-phosphate + Indole in the cytoplasm. tryptophan synthase (indoleglycerol phosphate) (EC 4.1.2.8, 4.2.1.20), encoded by (g.206609.CDS.1703 and g.206609.CDS.1536) or g.206609.CDS.2684.
- Indole + L-serine -> Water + L-tryptophan in the cytoplasm. tryptophan synthase (indole) (EC 4.2.1.122, 4.2.1.20), encoded by (g.206609.CDS.1536 and g.206609.CDS.1703) or g.206609.CDS.2684.
- chorismate + Ammonium -> anthranilate + Water + proton + Pyruvate in the cytoplasm. anthranilate synthase 2 (EC 4.1.3.27), encoded by (g.206609.CDS.1414 and g.206609.CDS.1343) or g.206609.CDS.410.

Genes: g.206609.CDS.3629, g.206609.CDS.4600, g.206609.CDS.2903, g.206609.CDS.2793, g.206609.CDS.430, g.206609.CDS.1758, g.206609.CDS.1414, g.206609.CDS.1343, g.206609.CDS.410, g.206609.CDS.1179, g.206609.CDS.1756, g.206609.CDS.1703, g.206609.CDS.1536, g.206609.CDS.2684